# Bosea sp. NBC_00550

Carbohydrate-active enzymes of this genome, by CAZy family (locus or protein name [GenBank protein]).
Taxonomy ID: 2969621
Lineage: cellular organisms; Bacteria; Pseudomonadati; Pseudomonadota; Alphaproteobacteria; Hyphomicrobiales; Alloboseaceae; Allobosea; unclassified Allobosea
Glycoside Hydrolases (GH) in 38 proteins; GlycosylTransferases (GT) in 63 proteins; Carbohydrate Esterases (CE) in 3 proteins; Carbohydrate-Binding Modules (CBM) in 5 proteins

GH3
  NWE53_10240 [UZF94519.1]
  NWE53_07325 (NagZ) [UZF93992.1]
GH8
  NWE53_14650 [UZF90390.1]
GH10
  NWE53_19305 [UZF91256.1]
GH13
  NWE53_11255 [UZF94703.1]
  NWE53_29490 (fragment) [UZF95597.1]
GH15
  NWE53_25285 [UZF92331.1]
GH16
  NWE53_09500 [UZF94388.1]
  NWE53_22050 [UZF91762.1]
GH19
  NWE53_15340 [UZF90519.1]
GH23
  NWE53_08125 [UZF94144.1]
  NWE53_27665 (fragment) [UZF95902.1]
  NWE53_10175 [UZF94506.1]
  NWE53_08365 [UZF94187.1]
  NWE53_01405 [UZF92906.1]
  NWE53_02320 [UZF93073.1]
GH24
  NWE53_27405 [UZF95724.1]
GH25
  NWE53_07515 [UZF94027.1]
GH31
  NWE53_01775 [UZF92970.1]
GH51
  NWE53_12330 (fragment) [UZF95233.1]
  NWE53_12815 [UZF94972.1]
GH77
  NWE53_01875 (MalQ) [UZF92989.1]
GH102
  NWE53_19065 [UZF91213.1]
GH103
  NWE53_10645 [UZF94594.1]
  NWE53_14445 [UZF90352.1]
GH127
  NWE53_12020 [UZF94836.1]
GH130
  NWE53_18300 [UZF91079.1]
GH141
  NWE53_21150 [UZF91596.1]
GH176
  NWE53_29590 [UZF95614.1]
GH186
  NWE53_17415 [UZF90909.1]
  NWE53_04385 [UZF93452.1]
  NWE53_16880 [UZF90808.1]
  NWE53_05745 [UZF93699.1]
GHnc
  NWE53_09540 [UZF94396.1]
  NWE53_21075 [UZF91581.1]
GT1
  NWE53_14995 [UZF90454.1]
  NWE53_15060 [UZF90466.1]
GT2
  NWE53_09880 [UZF94454.1]
  NWE53_11600 (MdoH) [UZF94764.1]
  NWE53_09490 [UZF94387.1]
  NWE53_10985 [UZF94657.1]
  NWE53_09060 [UZF94310.1]
  NWE53_11900 [UZF94819.1]
  NWE53_05740 (MdoH) [UZF95163.1]
  NWE53_08995 [UZF94301.1]
  NWE53_22020 [UZF91756.1]
  NWE53_20240 [UZF91426.1]
  NWE53_14640 (BcsA) [UZF90388.1]
  NWE53_26640 [UZF92579.1]
  NWE53_19445 [UZF91280.1]
  NWE53_19550 [UZF91300.1]
  NWE53_19315 [UZF91258.1]
  NWE53_19575 [UZF91305.1]
  NWE53_16575 [UZF90748.1]
  NWE53_24450 [UZF92180.1]
  NWE53_21030 [UZF91572.1]
GT2+GT2
  NWE53_19605 [UZF91310.1]
GT2+GT4
  NWE53_19555 [UZF91301.1]
GT4
  NWE53_21990 [UZF95315.1]
  NWE53_11260 [UZF94704.1]
  NWE53_09290 [UZF95196.1]
  NWE53_29595 [UZF95615.1]
  NWE53_11615 [UZF94767.1]
  NWE53_09535 (fragment) [UZF94395.1]
  NWE53_02675 [UZF93140.1]
  NWE53_04890 [UZF93540.1]
  NWE53_18295 [UZF91078.1]
  NWE53_16550 [UZF90743.1]
  NWE53_16585 [UZF90750.1]
  NWE53_21530 [UZF91663.1]
  NWE53_15000 [UZF90455.1]
  NWE53_22030 [UZF91758.1]
  NWE53_16600 [UZF90753.1]
  NWE53_15050 [UZF90464.1]
  NWE53_22045 [UZF91761.1]
  NWE53_26535 [UZF92561.1]
GT4+GT2
  NWE53_22005 [UZF91753.1]
GT5
  NWE53_01890 (GlgA) [UZF92992.1]
GT8
  NWE53_09315 (fragment) [UZF94355.1]
GT19
  NWE53_06535 (LpxB) [UZF93843.1]
GT20
  NWE53_25295 (OtsA) [UZF92333.1]
GT21
  NWE53_26580 [UZF92568.1]
GT26
  NWE53_21125 [UZF91591.1]
  NWE53_19290 [UZF91253.1]
GT28
  NWE53_10085 (MurG) [UZF94491.1]
GT30
  NWE53_26045 [UZF92471.1]
GT35
  NWE53_01905 [UZF92995.1]
GT51
  NWE53_23250 [UZF91976.1]
  NWE53_21635 (PbpC) [UZF91683.1]
  NWE53_26735 [UZF92598.1]
  NWE53_04750 [UZF93514.1]
  NWE53_14290 (MtgA) [UZF90323.1]
GT119
  NWE53_10090 [UZF94492.1]
GTnc
  NWE53_26350 [UZF92527.1]
  NWE53_16595 [UZF90752.1]
  NWE53_19545 [UZF91299.1]
CE4
  NWE53_09380 (PuuE) [UZF94367.1]
CE9
  NWE53_17775 (fragment) [UZF90977.1]
CE11
  NWE53_10035 (LpxC) [UZF94481.1]
CBM48+GH13
  NWE53_01900 (GlgX) (fragment) [UZF92994.1]
  NWE53_01880 (GlgB) [UZF92990.1]
  NWE53_01895 (GlgX) [UZF92993.1]
CBM50
  NWE53_09350 (LysM) [UZF94362.1]
  NWE53_07275 [UZF93982.1]